Pathway: Mannose type O-glycan biosynthesis - Varroa destructor (honeybee mite)
KEGG pathway vde00515
Organism: Varroa destructor (honeybee mite) (Eukaryotes > Animals > other Arthropods > Chelicerates)
The steps and any description are KEGG's general ones. This genome's genes are matched to them by orthology.
Class: Metabolism > Glycan biosynthesis and metabolism

Biosynthesis of mammalian O-mannosyl glycans is initiated by the transfer of mannose from mannose-P-Dol to serine or threonine residue, followed by extensions with N-acetylglucosamine (GlcNAc) and galactose (Gal) to generate core M1, M2 and M3 glycans. Core M1 and M2 glycans can then be further attached by fucose residues, sialic acid terminals and sulfatded glucuroinc acid terminals. Core M3 glycan is involved in the synthesis of alpha-dystroglycan, a heavily glycosylated protein found in muscle and brain tissues. Core M3 glycan contains a tandem repeat of ribitol 5-phosphate (Rbo5P) and -alpha3-GlcA-beta3-Xyl- repeating structures. Defects of genes encoding core glycans and modified core M3 glycans are associated with various congenital diseases, such as muscular dystrophies caused by reduced O-mannosylation of alpha-dystroglycan in skeletal muscles.

O-glycan biosynthesis, mannose type (core M3) (module M00872, complete in this genome):
(1) Dolichyl phosphate D-mannose + [Protein]-L-serine => (Man)1 (Ser/Thr)1. Dolichyl phosphate D-mannose + [Protein]-L-serine <=> Dolichyl phosphate + G13027 (R07620, EC 2.4.1.109). Catalysed by dolichyl-phosphate-mannose-protein mannosyltransferase: rt (111246466), tw (111242879).
(2) (Man)1 (Ser/Thr)1 => (GlcNAc)1 (Man)1 (Ser/Thr)1. UDP-N-acetyl-D-glucosamine + G13027 <=> UDP + G13087 (R11407, EC 2.4.1.312). Catalysed by protein O-mannose beta-1,4-N-acetylglucosaminyltransferase: 111245537.
(3) (GlcNAc)1 (Man)1 (Ser/Thr)1 => O-mannose core M3. G13087 + UDP-N-acetyl-D-galactosamine <=> O-mannose core M3 + UDP (R12292, EC 2.4.1.313). Catalysed by beta-1,3-N-acetylgalactosaminyltransferase 2: 111244927.
(4) O-mannose core M3 => Phospho-core M3. O-mannose core M3 + ATP <=> Phospho-core M3 + ADP (R12293, EC 2.7.1.183). Catalysed by glycoprotein-mannosyl O6-kinase: 111249089.
(5) New starting compound: CTP + D-Ribitol 5-phosphate => CDP-ribitol. CTP + D-Ribitol 5-phosphate <=> Diphosphate + CDP-ribitol (R02921, EC 2.7.7.40). Catalysed by D-ribitol-5-phosphate cytidylyltransferase: 111245701.
(6) CDP-ribitol + Phospho-core M3 => (GalNAc)1 (GlcNAc)1 (Man)1 (Rib-ol)1 (P)2 (Ser/Thr)1. Phospho-core M3 + CDP-ribitol <=> G13093 + CMP (R12294, EC 2.7.8.-). Catalysed by fukutin: 111253004.
(7) (GalNAc)1 (GlcNAc)1 (Man)1 (Rib-ol)1 (P)2 (Ser/Thr)1 => (GalNAc)1 (GlcNAc)1 (Man)1 (Rib-ol)2 (P)3 (Ser/Thr)1. G13093 + CDP-ribitol <=> G13094 + CMP (R12295, EC 2.7.8.-). Catalysed by fukutin-related protein: 111253641.
(8) (GalNAc)1 (GlcNAc)1 (Man)1 (Rib-ol)2 (P)3 (Ser/Thr)1 => (GalNAc)1 (GlcNAc)1 (Man)1 (Rib-ol)2 (Xyl)1 (P)3 (Ser/Thr)1. UDP-D-xylose + G13094 <=> UDP + G13095 (R12244, EC 2.4.2.61). Catalysed by alpha-dystroglycan beta1,4-xylosyltransferase: 111249696.
(9) (GalNAc)1 (GlcNAc)1 (Man)1 (Rib-ol)2 (Xyl)1 (P)3 (Ser/Thr)1 => (GalNAc)1 (GlcA)1 (GlcNAc)1 (Man)1 (Rib-ol)2 (Xyl)1 (P)3 (Ser/Thr)1. G13095 + UDP-D-glucuronate <=> G13096 + UDP (R12296, EC 2.4.1.-). Catalysed by beta-1,4-glucuronyltransferase 1: 111245038, 111247270, 111249872.
(10) (GalNAc)1 (GlcA)1 (GlcNAc)1 (Man)1 (Rib-ol)2 (Xyl)1 (P)3 (Ser/Thr)1 => (GalNAc)1 (GlcA)1 (GlcNAc)1 (Man)1 (Rib-ol)2 (Xyl)2 (P)3 (Ser/Thr)1. G13096 + UDP-D-xylose <=> G13097 + UDP (R12297, EC 2.4.2.-). Catalysed by glycosyltransferase-like protein LARGE: 111253361.
(11) (GalNAc)1 (GlcA)1 (GlcNAc)1 (Man)1 (Rib-ol)2 (Xyl)2 (P)3 (Ser/Thr)1 => (GalNAc)1 (GlcA)2 (GlcNAc)1 (Man)1 (Rib-ol)2 (Xyl)2 (P)3 (Ser/Thr)1. G13097 + UDP-D-glucuronate <=> G13098 + UDP (R12298, EC 2.4.1.-). Catalysed by glycosyltransferase-like protein LARGE: 111253361.

Further reactions:
(Man)1 (Ser/Thr)1 => (GlcNAc)1 (Man)1 (Ser/Thr)1. UDP-N-acetyl-D-glucosamine + G13027 <=> UDP + G13026 (R07619, EC 2.4.1.-). Catalysed by beta-1,2-N-acetylglucosaminyltransferase: 111244938.

Other genes on the map:
111243827: mucin-19-like isoform X1 [K07967; EC 2.4.1.22, 2.4.1.90, 2.4.1.38, 2.4.1.-]
111250284: beta-1,4-N-acetylgalactosaminyltransferase bre-4-like isoform X1 [K07968; EC 2.4.1.90, 2.4.1.38, 2.4.1.-]
111254279: galactosylgalactosylxylosylprotein 3-beta-glucuronosyltransferase P-like [K00735; EC 2.4.1.135]

Compounds on the reference map, across all species:
CTP; CDP-ribitol; D-Ribitol 5-phosphate; [Protein]-L-serine; Dolichyl phosphate D-mannose; (GlcNAc)1 (Man)1 (Ser/Thr)1; (Man)1 (Ser/Thr)1; (GlcNAc)2 (Man)1 (Ser/Thr)1; (Gal)1 (GlcA)1 (GlcNAc)1 (Man)1 (Ser/Thr)1; (Gal)2 (GlcA)1 (GlcNAc)2 (Man)1 (Ser/Thr)1; O-Mannose core M1; (Gal)1 (GlcNAc)1 (Man)1 (Neu5Ac)1 (Ser/Thr)1; O-Mannose core M2; (GlcNAc)1 (Man)1 (Ser/Thr)1; (Gal)1 (GlcA)1 (GlcNAc)1 (Man)1 (S)1 (Ser/Thr)1; (Gal)2 (GlcA)1 (GlcNAc)2 (Man)1 (S)1 (Ser/Thr)1; (Gal)2 (GlcNAc)2 (Man)1 (Neu5Ac)2 (Ser/Thr)1; O-mannose core M3; Phospho-core M3; (GalNAc)1 (GlcNAc)1 (Man)1 (Rib-ol)1 (P)2 (Ser/Thr)1; (GalNAc)1 (GlcNAc)1 (Man)1 (Rib-ol)2 (P)3 (Ser/Thr)1; (GalNAc)1 (GlcNAc)1 (Man)1 (Rib-ol)2 (Xyl)1 (P)3 (Ser/Thr)1; (GalNAc)1 (GlcA)1 (GlcNAc)1 (Man)1 (Rib-ol)2 (Xyl)1 (P)3 (Ser/Thr)1; (GalNAc)1 (GlcA)1 (GlcNAc)1 (Man)1 (Rib-ol)2 (Xyl)2 (P)3 (Ser/Thr)1; (GalNAc)1 (GlcA)2 (GlcNAc)1 (Man)1 (Rib-ol)2 (Xyl)2 (P)3 (Ser/Thr)1; (GalNAc)1 (GlcA)2 (GlcNAc)1 (Man)1 (Rib-ol)2 (Xyl)2 (*)1 (P)3 (Ser/Thr)1; (Gal)1 (GlcNAc)1 (LFuc)1 (Man)1 (Ser/Thr)1

Modules complete in this genome:
O-glycan biosynthesis, mannose type (core M3) (M00872)

Related pathways:
N-Glycan biosynthesis
